Organism: Solimonas aquatica. Proteins placed by automatic annotation (unreviewed entries).

Sub-pathway: FAD from FMN
Step 1 of 1: FAD synthase (EC 2.7.7.2); riboflavin kinase (EC 2.7.1.26). Genes: SAMN04488038_104113 (A0A1H9DP16)
  FMN + ATP + H(+) = FAD + diphosphate [RHEA:17237]
  riboflavin + ATP = FMN + ADP + H(+) [RHEA:14357]

Pathway: FAD biosynthesis (cofactor biosynthesis) in Solimonas aquatica.
